# ABC transporters - Ensifer sp. PDNC004
KEGG pathway enp02010
Organism: Ensifer sp. PDNC004 (Prokaryotes > Bacteria > Alphaproteobacteria > Ensifer)
Derived from the reference map by orthology, which does not show that the pathway is active here.
Class: Environmental Information Processing > Membrane transport

The ATP-binding cassette (ABC) transporters form one of the largest known protein families, and are widespread in bacteria, archaea, and eukaryotes. They couple ATP hydrolysis to active transport of a wide variety of substrates such as ions, sugars, lipids, sterols, peptides, proteins, and drugs. The structure of a prokaryotic ABC transporter usually consists of three components; typically two integral membrane proteins each having six transmembrane segments, two peripheral proteins that bind and hydrolyze ATP, and a periplasmic (or lipoprotein) substrate-binding protein. Many of the genes for the three components form operons as in fact observed in many bacterial and archaeal genomes. On the other hand, in a typical eukaryotic ABC transporter, the membrane spanning protein and the ATP-binding protein are fused, forming a multi-domain protein with the membrane-spanning domain (MSD) and the nucleotide-binding domain (NBD).

Interactions and regulation (reference wiring, genes placed by orthology):
  Key: -> activation, -| inhibition, => induced expression, =| repressed expression, --- binding, -+- dissociation, ..> indirect effect, -/- lost interaction, ... state change.
  Sulfate/Thiosulfate is linked to the complex of JVX98_30760 [cysA] + cysW + cysT + cysP (relation type not given)
  Orthophosphate is linked to the complex of JVX98_19835 [pstB] + pstA + pstC + JVX98_19850 [pstS] (relation type not given)
  Orthophosphoric monoester is linked to the complex of phnC + phnE + phnD (relation type not given)
  Taurine is linked to the complex of JVX98_00670 [tauB]/JVX98_01045 [tauB] + JVX98_00675 [tauC]/JVX98_01050 [tauC] + tauA (relation type not given)
  Alkanesulfonate is linked to the complex of JVX98_31050 [ssuB] + JVX98_31045 [ssuC] + JVX98_31055 [ssuA] (relation type not given)
  Octopine/Nopaline is linked to the complex of JVX98_10740 [occP] + JVX98_10730 [occQ] + JVX98_10735 [occM] + JVX98_10745 [occT] (relation type not given)
  Spermidine/Putrescine is linked to the complex of JVX98_04980 [potA] group (JVX98_04980 [potA], JVX98_06615 [potA], JVX98_06655 [potA], JVX98_08385 [potA], JVX98_26420 [potA]) + JVX98_04975 [potB] group (JVX98_04975 [potB], JVX98_06605 [potB], JVX98_06645 [potB], JVX98_08375 [potB], JVX98_26410 [potB]) + JVX98_04970 [potC] group (JVX98_04970 [potC], JVX98_06610 [potC], JVX98_06650 [potC], JVX98_08370 [potC], JVX98_26415 [potC]) + JVX98_04985 [potD] group (JVX98_04985 [potD], JVX98_06600 [potD], JVX98_06640 [potD], JVX98_08380 [potD], JVX98_18015 [potD], JVX98_26405 [potD]) (relation type not given)
  Thiamine is linked to the complex of thiQ + thiP + JVX98_22995 [thiB] (relation type not given)
  Fe3+ is linked to the complex of JVX98_02815 [afuC] group (JVX98_02815 [afuC], JVX98_03045 [afuC], JVX98_06760 [afuC], JVX98_06810 [afuC], JVX98_09975 [afuC], JVX98_14120 [afuC], JVX98_30255 [afuC], JVX98_30395 [afuC], JVX98_31365 [afuC]) + JVX98_02810 [afuB] group (JVX98_02810 [afuB], JVX98_03040 [afuB], JVX98_06755 [afuB], JVX98_06805 [afuB], JVX98_09970 [afuB], JVX98_18720 [afuB], JVX98_30260 [afuB], JVX98_30390 [afuB], JVX98_31370 [afuB]) + JVX98_02800 [afuA] group (JVX98_02800 [afuA], JVX98_02805 [afuA], JVX98_03020 [afuA], JVX98_03035 [afuA], JVX98_03095 [afuA], JVX98_06750 [afuA], JVX98_06800 [afuA], JVX98_07480 [afuA], JVX98_09965 [afuA], JVX98_18675 [afuA], JVX98_30250 [afuA], JVX98_30370 [afuA], JVX98_30400 [afuA], JVX98_31355 [afuA], JVX98_31360 [afuA]) (relation type not given)
  Molybdate is linked to the complex of modC + modB + modA (relation type not given)
  L-Cystine is linked to the complex of JVX98_22855 [tcyC] + JVX98_22860 [tcyB] + JVX98_22865 [tcyA] (relation type not given)
  L-Amino acid is linked to the complex of JVX98_14385 [aapP] + JVX98_01265 [aapM] group (JVX98_01265 [aapM], JVX98_03005 [aapM], JVX98_14380 [aapM], JVX98_29340 [aapM]) + JVX98_01270 [aapQ] group (JVX98_01270 [aapQ], JVX98_03000 [aapQ], JVX98_14375 [aapQ], JVX98_29345 [aapQ]) + JVX98_01275 [aapJ] group (JVX98_01275 [aapJ], JVX98_02995 [aapJ], JVX98_14370 [aapJ], JVX98_25755 [aapJ], JVX98_29365 [aapJ]) (relation type not given)
  Putrescine is linked to the complex of JVX98_03570 [potI]/JVX98_18735 [potI] + JVX98_03560 [potG]/JVX98_18745 [potG] + JVX98_03555 [potF]/JVX98_18750 [potF] + JVX98_03565 [potH]/JVX98_18740 [potH] (relation type not given)
  S-Methyl-L-cysteine is linked to JVX98_08110 [yxeN] (relation type not given)
  Maltose/Maltodextrin is linked to ugpC group (ugpC, JVX98_21785 [malK], JVX98_26780 [malK], JVX98_26925 [malK], JVX98_28790 [malK], JVX98_02025 [msmX], JVX98_02030 [msmX], JVX98_05945 [msmX], JVX98_06255 [msmX], JVX98_08415 [msmX], JVX98_08420 [msmX], JVX98_11235 [msmX], JVX98_22760 [msmX]) (relation type not given)
  Betaine/Choline/L-Proline is linked to the complex of choV group (choV, proV, JVX98_10940 [proV], JVX98_25725 [proV]) + choW group (choW, JVX98_10945 [proW], JVX98_16755 [proW], JVX98_25730 [proW], JVX98_29420 [proW]) + JVX98_09540 [proX] group (JVX98_09540 [proX], JVX98_10950 [proX], JVX98_16760 [proX], JVX98_25735 [proX], JVX98_27555 [proX], JVX98_29415 [proX]) (relation type not given)
  Betaine/Choline/L-Proline is linked to the complex of JVX98_01655 [opuA] + JVX98_01650 [opuBD]/JVX98_01660 [opuBD] + JVX98_01665 [opuC] (relation type not given)
  Galactose oligosaccharide/Cyclomaltodextrin/Maltodextrin is linked to ugpC group (relation type not given)
  Hydroxyproline is linked to the complex of JVX98_05475 [lhpP] + JVX98_05470 [lhpM] + JVX98_05460 [lhpO] + JVX98_05465 [lhpN] (relation type not given)
  L-Lysine/L-Arginine/L-Ornithine is linked to the complex of JVX98_01685 [putative lysine/arginine/ornithine/histidine/octopine transport system ATP-binding protein] + JVX98_01690 [putative lysine/arginine/ornithine/histidine/octopine transport system permease protein] (relation type not given)
  L-Valine/L-Leucine/L-Isoleucine is linked to the complex of JVX98_06965 [livF] group (JVX98_06965 [livF], JVX98_26575 [livF], JVX98_29190 [livF], JVX98_29260 [livF], JVX98_29850 [livF]) + JVX98_29250 [livG] group (JVX98_29250 [livG], JVX98_06960 [livG], JVX98_26570 [livG], JVX98_29185 [livG], JVX98_29855 [livG]) + livM group (livM, JVX98_06955 [livM], JVX98_29180 [livM], JVX98_29250 [livG], JVX98_29860 [livM]) + JVX98_06950 [livH] group (JVX98_06950 [livH], JVX98_16120 [livH], JVX98_26560 [livH], JVX98_29175 [livH], JVX98_29265 [livH], JVX98_29865 [livH]) + JVX98_06945 [livK] group (JVX98_06945 [livK], JVX98_12195 [livK], JVX98_17660 [livK], JVX98_26585 [livK], JVX98_29170 [livK], JVX98_29255 [livK], JVX98_29870 [livK]) (relation type not given)
  Melibiose/Raffinose/Isomaltotriose is linked to the complex of JVX98_02025 [msmX] group (ugpC, JVX98_02025 [msmX], JVX98_02030 [msmX], JVX98_05945 [msmX], JVX98_06255 [msmX], JVX98_08415 [msmX], JVX98_08420 [msmX], JVX98_11235 [msmX], JVX98_22760 [msmX]) + JVX98_21775 [msmG] + JVX98_21770 [msmF] + JVX98_21765 [msmE] (relation type not given)
  Lactose/L-Arabinose is linked to the complex of ugpC + JVX98_03350 [lacG] + JVX98_03345 [lacF] + JVX98_03340 [lacE] (relation type not given)
  Mannitol/D-Sorbitol is linked to the complex of ugpC group + JVX98_26775 [smoG] + JVX98_26770 [smoF] + JVX98_26765 [smoE] (relation type not given)
  D-Methionine is linked to the complex of JVX98_24660 [metN] + JVX98_24665 [metI] + JVX98_24670 [metQ] (relation type not given)
  Urea is linked to the complex of urtE + urtD + urtC + urtB + urtA (relation type not given)
  Sucrose/Maltose/alpha,alpha-Trehalose is linked to the complex of JVX98_18860 [aglE] + JVX98_02025 [msmX] group + JVX98_18850 [aglG] + JVX98_18855 [aglF] (relation type not given)
  Aldotetraouronic acid is linked to the complex of JVX98_30420 [lplC] + JVX98_30415 [lplB] + JVX98_30425 [lplA] (relation type not given)
  Oligopeptide is linked to the complex of JVX98_01370 [oppF] + JVX98_01375 [oppC] + oppB + JVX98_01385 [oppA] (relation type not given)
  Dipeptide/Heme/5-Aminolevulinate is linked to the complex of JVX98_18635 [dppF] + JVX98_18640 [dppD] + JVX98_18645 [dppC] + JVX98_18650 [dppB] + JVX98_06735 [dppA]/JVX98_18655 [dppA] (relation type not given)
  alpha,alpha-Trehalose/Maltose is linked to the complex of JVX98_21785 [malK] group (ugpC, JVX98_21785 [malK], JVX98_26780 [malK], JVX98_26925 [malK], JVX98_28790 [malK]) + JVX98_05340 [thuG]/JVX98_26920 [thuG] + JVX98_05335 [thuF]/JVX98_26915 [thuF] + JVX98_05310 [thuE]/JVX98_26910 [thuE] (relation type not given)
  Glutathione is linked to JVX98_28365 [gsiA] (relation type not given)
  Cellobiose is linked to JVX98_02025 [msmX] group (relation type not given)
  alpha-1,5-L-Arabinobiose/alpha-1,5-L-Arabinotriose/alpha-1,5-L-Arabinotetraose is linked to JVX98_02025 [msmX] group (relation type not given)
  Chitobiose is linked to JVX98_02025 [msmX] group (relation type not given)
  Phospholipid is linked to the complex of JVX98_11835 [mlaF] + JVX98_11830 [mlaE] + JVX98_11840 [mlaD] (relation type not given)
  D-Glucose/D-Mannose is linked to the complex of JVX98_02025 [msmX] group + JVX98_11230 [gtsC]/JVX98_22755 [gtsC] + JVX98_11225 [gtsB]/JVX98_22750 [gtsB] + JVX98_11220 [gtsA]/JVX98_22745 [gtsA] (relation type not given)
  Adenosine/Inosine/Uridine is linked to the complex of JVX98_13730 [bmpA] group (JVX98_13730 [bmpA], JVX98_21710 [bmpA], JVX98_28870 [bmpA], JVX98_29580 [bmpA], JVX98_29620 [bmpA]) + JVX98_13735 [nupC] group (JVX98_13735 [nupC], JVX98_22120 [nupC], JVX98_28860 [nupC], JVX98_29595 [nupC], JVX98_29635 [nupC]) + JVX98_13745 [nupA] group (JVX98_13745 [nupA], JVX98_22130 [nupA], JVX98_28855 [nupA], JVX98_29585 [nupA], JVX98_29625 [nupA]) + JVX98_13740 [nupB] group (JVX98_13740 [nupB], JVX98_22125 [nupB], JVX98_28865 [nupB], JVX98_29590 [nupB], JVX98_29630 [nupB]) (relation type not given)
  L-Arabinose is linked to the complex of araG + araH + JVX98_29450 [araF] (relation type not given)
  D-Xylose is linked to the complex of JVX98_27200 [xylG] + JVX98_27205 [xylH] + xylF (relation type not given)
  AI-2/D-Ribose/D-Xylose is linked to the complex of JVX98_00615 [rbsA] group (JVX98_00615 [rbsA], JVX98_05640 [rbsA], JVX98_05875 [rbsA], JVX98_05975 [rbsA], JVX98_06115 [rbsA], JVX98_22425 [rbsA], JVX98_29750 [rbsA], JVX98_30685 [rbsA]) + JVX98_00610 [rbsC] group (JVX98_00610 [rbsC], JVX98_05645 [rbsC], JVX98_05870 [rbsC], JVX98_05980 [rbsC], JVX98_06120 [rbsC], JVX98_06125 [rbsC], JVX98_22420 [rbsC], JVX98_26285 [rbsC], JVX98_29755 [rbsC], JVX98_29760 [rbsC], JVX98_30690 [rbsC]) + JVX98_00620 [rbsB] group (JVX98_00620 [rbsB], JVX98_05635 [rbsB], JVX98_05880 [rbsB], JVX98_05970 [rbsB], JVX98_06110 [rbsB], JVX98_22430 [rbsB], JVX98_26275 [rbsB], JVX98_26280 [rbsB], JVX98_29765 [rbsB], JVX98_30695 [rbsB]) (relation type not given)
  D-Galactofuranose is linked to the complex of JVX98_03320 [ytfQ]/JVX98_30870 [ytfQ] + JVX98_03315 [ytfR]/JVX98_30865 [ytfR] + yjfF group (yjfF, JVX98_03310 [ytfT], JVX98_30855 [ytfT], JVX98_30860 [ytfT]) (relation type not given)
  D-Fructose is linked to the complex of JVX98_20005 [frcA] + JVX98_20010 [frcC] + JVX98_20015 [frcB] (relation type not given)
  D-Rhamnose is linked to the complex of JVX98_19205 [rhaT] + JVX98_19195 [rhaQ] + JVX98_19200 [rhaP] + rhaS (relation type not given)
  sn-Glycerol 3-phosphate is linked to the complex of JVX98_00820 [ugpC]/JVX98_20775 [ugpC]/JVX98_29085 [ugpC] + ugpE/JVX98_29090 [ugpE] + ugpA/JVX98_20785 [ugpA]/JVX98_29095 [ugpA] + ugpB/JVX98_20790 [ugpB]/JVX98_29100 [ugpB] (relation type not given)
  myo-Inositol is linked to the complex of JVX98_07500 [inositol transport system ATP-binding protein] + JVX98_07495 [inositol transport system permease protein] + JVX98_03495 [inositol transport system substrate-binding protein] group (JVX98_03495 [inositol transport system substrate-binding protein], JVX98_05195 [inositol transport system substrate-binding protein], JVX98_07505 [inositol transport system substrate-binding protein], JVX98_29960 [inositol transport system substrate-binding protein]) (relation type not given)
  Glycerol is linked to the complex of JVX98_23970 [glpS] + JVX98_23955 [glpQ] + JVX98_23960 [glpP] + JVX98_23945 [glpV] + JVX98_23965 [glpT] (relation type not given)

Genes:
  cysP (JVX98_30745): thiosulfate ABC transporter substrate-binding protein CysP [K02048]
  JVX98_02620: sulfate ABC transporter substrate-binding protein [K23163]
  cysT (JVX98_01065): sulfate ABC transporter permease subunit CysT [K02046]
  cysT (JVX98_02625): sulfate ABC transporter permease subunit CysT [K02046]
  cysT (JVX98_30750): sulfate ABC transporter permease subunit CysT [K02046]
  cysW (JVX98_01070): sulfate ABC transporter permease subunit CysW [K02047]
  cysW (JVX98_02630): sulfate ABC transporter permease subunit CysW [K02047]
  cysW (JVX98_30755): sulfate ABC transporter permease subunit CysW [K02047]
  JVX98_30760: sulfate/molybdate ABC transporter ATP-binding protein [K02045; EC 7.3.2.3]
  tauA (JVX98_00665): taurine ABC transporter substrate-binding protein [K15551]
  tauA (JVX98_01040): taurine ABC transporter substrate-binding protein [K15551]
  JVX98_00675: ABC transporter permease subunit [K15552]
  JVX98_01050: ABC transporter permease subunit [K15552]
  JVX98_00670: ATP-binding cassette domain-containing protein [K10831; EC 7.6.2.7]
  JVX98_01045: ABC transporter ATP-binding protein [K10831; EC 7.6.2.7]
  JVX98_31055: ABC transporter substrate-binding protein [K15553]
  JVX98_31045: ABC transporter permease [K15554]
  JVX98_31050: ABC transporter ATP-binding protein [K15555; EC 7.6.2.14]
  modA (JVX98_24455): molybdate ABC transporter substrate-binding protein [K02020]
  modB (JVX98_24450): molybdate ABC transporter permease subunit [K02018]
  modC (JVX98_24445): molybdenum ABC transporter ATP-binding protein [K02017; EC 7.3.2.5]
  JVX98_02800: ABC transporter substrate-binding protein [K02012]
  JVX98_02805: ABC transporter substrate-binding protein [K02012]
  JVX98_03020: extracellular solute-binding protein [K02012]
  JVX98_03035: extracellular solute-binding protein [K02012]
  JVX98_03095: ABC transporter substrate-binding protein [K02012]
  JVX98_06750: extracellular solute-binding protein [K02012]
  JVX98_06800: ABC transporter substrate-binding protein [K02012]
  JVX98_07480: ABC transporter substrate-binding protein [K02012]
  JVX98_09965: ABC transporter substrate-binding protein [K02012]
  JVX98_18675: Fe(3+) ABC transporter substrate-binding protein [K02012]
  JVX98_30250: putative 2-aminoethylphosphonate ABC transporter substrate-binding protein [K02012]
  JVX98_30370: ABC transporter substrate-binding protein [K02012]
  JVX98_30400: ABC transporter substrate-binding protein [K02012]
  JVX98_31355: ABC transporter substrate-binding protein [K02012]
  JVX98_31360: ABC transporter substrate-binding protein [K02012]
  JVX98_02810: iron ABC transporter permease [K02011]
  JVX98_03040: iron ABC transporter permease [K02011]
  JVX98_06755: iron ABC transporter permease [K02011]
  JVX98_06805: iron ABC transporter permease [K02011]
  JVX98_09970: iron ABC transporter permease [K02011]
  JVX98_18720: iron ABC transporter permease [K02011]
  JVX98_30260: putative 2-aminoethylphosphonate ABC transporter permease subunit [K02011]
  JVX98_30390: iron ABC transporter permease [K02011]
  JVX98_31370: iron ABC transporter permease [K02011]
  JVX98_02815: ABC transporter ATP-binding protein [K02010; EC 7.2.2.7]
  JVX98_03045: ABC transporter ATP-binding protein [K02010; EC 7.2.2.7]
  JVX98_06760: ABC transporter ATP-binding protein [K02010; EC 7.2.2.7]
  JVX98_06810: ABC transporter ATP-binding protein [K02010; EC 7.2.2.7]
  JVX98_09975: ABC transporter ATP-binding protein [K02010; EC 7.2.2.7]
  JVX98_14120: ABC transporter ATP-binding protein [K02010; EC 7.2.2.7]
  JVX98_30255: putative 2-aminoethylphosphonate ABC transporter ATP-binding protein [K02010; EC 7.2.2.7]
  JVX98_30395: ABC transporter ATP-binding protein [K02010; EC 7.2.2.7]
  JVX98_31365: ABC transporter ATP-binding protein [K02010; EC 7.2.2.7]
  JVX98_22995: thiamine ABC transporter substrate binding subunit [K02064]
  thiP (JVX98_22990): thiamine/thiamine pyrophosphate ABC transporter permease ThiP [K02063]
  thiQ (JVX98_22985): thiamine ABC transporter ATP-binding protein [K02062; EC 7.6.2.15]
  JVX98_04985: spermidine/putrescine ABC transporter substrate-binding protein [K11069]
  JVX98_06600: extracellular solute-binding protein [K11069]
  JVX98_06640: extracellular solute-binding protein [K11069]
  JVX98_08380: spermidine/putrescine ABC transporter substrate-binding protein [K11069]
  JVX98_18015: spermidine/putrescine ABC transporter substrate-binding protein [K11069]
  JVX98_26405: extracellular solute-binding protein [K11069]
  JVX98_04970: ABC transporter permease [K11070]
  JVX98_06610: ABC transporter permease [K11070]
  JVX98_06650: ABC transporter permease [K11070]
  JVX98_08370: ABC transporter permease [K11070]
  JVX98_26415: ABC transporter permease [K11070]
  JVX98_04975: ABC transporter permease [K11071]
  JVX98_06605: ABC transporter permease [K11071]
  JVX98_06645: ABC transporter permease [K11071]
  JVX98_08375: ABC transporter permease [K11071]
  JVX98_26410: ABC transporter permease [K11071]
  JVX98_04980: ABC transporter ATP-binding protein [K11072; EC 7.6.2.11]
  JVX98_06615: ABC transporter ATP-binding protein [K11072; EC 7.6.2.11]
  JVX98_06655: ABC transporter ATP-binding protein [K11072; EC 7.6.2.11]
  JVX98_08385: ABC transporter ATP-binding protein [K11072; EC 7.6.2.11]
  JVX98_26420: ABC transporter ATP-binding protein [K11072; EC 7.6.2.11]
  JVX98_03555: extracellular solute-binding protein [K11073]
  JVX98_18750: polyamine ABC transporter substrate-binding protein [K11073]
  JVX98_03570: ABC transporter permease [K11074]
  JVX98_18735: ABC transporter permease subunit [K11074]
  JVX98_03565: ABC transporter permease subunit [K11075]
  JVX98_18740: ABC transporter permease subunit [K11075]
  JVX98_03560: ABC transporter ATP-binding protein [K11076; EC 7.6.2.16]
  JVX98_18745: ABC transporter ATP-binding protein [K11076; EC 7.6.2.16]
  JVX98_09540: amino acid-binding protein [K02002]
  JVX98_10950: ABC transporter substrate-binding protein [K02002]
  JVX98_16760: ABC transporter substrate-binding protein [K02002]
  JVX98_25735: ABC transporter substrate-binding protein [K02002]
  JVX98_27555: choline ABC transporter substrate-binding protein [K02002]
  JVX98_29415: glycine betaine ABC transporter substrate-binding protein [K02002]
  JVX98_10945: proline/glycine betaine ABC transporter permease [K02001]
  JVX98_16755: proline/glycine betaine ABC transporter permease [K02001]
  JVX98_25730: proline/glycine betaine ABC transporter permease [K02001]
  choW (JVX98_27550): choline ABC transporter permease subunit [K02001]
  JVX98_29420: proline/glycine betaine ABC transporter permease [K02001]
  JVX98_10940: glycine betaine/L-proline ABC transporter ATP-binding protein [K02000; EC 7.6.2.9]
  JVX98_25725: betaine/proline/choline family ABC transporter ATP-binding protein [K02000; EC 7.6.2.9]
  choV (JVX98_27545): choline ABC transporter ATP-binding protein [K02000; EC 7.6.2.9]
  proV (JVX98_29425): glycine betaine/L-proline ABC transporter ATP-binding protein ProV [K02000; EC 7.6.2.9]
  JVX98_01665: ABC transporter substrate-binding protein [K05845]
  JVX98_01650: ABC transporter permease [K05846]
  JVX98_01660: ABC transporter permease [K05846]
  JVX98_01655: ABC transporter ATP-binding protein [K05847; EC 7.6.2.9]
  ugpC (JVX98_01620): sn-glycerol-3-phosphate ABC transporter ATP-binding protein UgpC [K10111; EC 7.5.2.-]
  ugpC (JVX98_05330): sn-glycerol-3-phosphate ABC transporter ATP-binding protein UgpC [K10111; EC 7.5.2.-]
  ugpC (JVX98_06475): sn-glycerol-3-phosphate ABC transporter ATP-binding protein UgpC [K10111; EC 7.5.2.-]
  JVX98_21785: ABC transporter ATP-binding protein [K10111; EC 7.5.2.-]
  JVX98_26780: ABC transporter ATP-binding protein [K10111; EC 7.5.2.-]
  JVX98_26925: ATP-binding cassette domain-containing protein [K10111; EC 7.5.2.-]
  JVX98_28790: ABC transporter ATP-binding protein [K10111; EC 7.5.2.-]
  ugpC (JVX98_01785): sn-glycerol-3-phosphate ABC transporter ATP-binding protein UgpC [K10112; EC 7.5.2.-]
  JVX98_02025: ABC transporter ATP-binding protein [K10112; EC 7.5.2.-]
  JVX98_02030: ABC transporter ATP-binding protein [K10112; EC 7.5.2.-]
  ugpC (JVX98_02580): sn-glycerol-3-phosphate ABC transporter ATP-binding protein UgpC [K10112; EC 7.5.2.-]
  ugpC (JVX98_04815): sn-glycerol-3-phosphate ABC transporter ATP-binding protein UgpC [K10112; EC 7.5.2.-]
  JVX98_05945: ABC transporter ATP-binding protein [K10112; EC 7.5.2.-]
  JVX98_06255: ABC transporter ATP-binding protein [K10112; EC 7.5.2.-]
  JVX98_08415: ABC transporter ATP-binding protein [K10112; EC 7.5.2.-]
  JVX98_08420: ABC transporter ATP-binding protein [K10112; EC 7.5.2.-]
  JVX98_11235: ABC transporter ATP-binding protein [K10112; EC 7.5.2.-]
  JVX98_22760: ABC transporter ATP-binding protein [K10112; EC 7.5.2.-]
  ugpC (JVX98_26330): sn-glycerol-3-phosphate ABC transporter ATP-binding protein UgpC [K10112; EC 7.5.2.-]
  ugpC (JVX98_30440): sn-glycerol-3-phosphate ABC transporter ATP-binding protein UgpC [K10112; EC 7.5.2.-]
  ugpC (JVX98_31460): sn-glycerol-3-phosphate ABC transporter ATP-binding protein UgpC [K10112; EC 7.5.2.-]
  JVX98_21765: carbohydrate ABC transporter substrate-binding protein [K10117]
  JVX98_21770: sugar ABC transporter permease [K10118]
  JVX98_21775: carbohydrate ABC transporter permease [K10119]
  JVX98_03340: extracellular solute-binding protein [K10188]
  JVX98_03345: sugar ABC transporter permease [K10189]
  JVX98_03350: carbohydrate ABC transporter permease [K10190]
  ugpC (JVX98_03360): sn-glycerol-3-phosphate ABC transporter ATP-binding protein UgpC [K10191]
  JVX98_26765: sugar ABC transporter substrate-binding protein [K10227]
  JVX98_26770: sugar ABC transporter permease [K10228]
  JVX98_26775: carbohydrate ABC transporter permease [K10229]
  JVX98_18860: carbohydrate ABC transporter substrate-binding protein [K10232]
  JVX98_18855: sugar ABC transporter permease [K10233]
  JVX98_18850: carbohydrate ABC transporter permease [K10234]
  ugpC (JVX98_18840): sn-glycerol-3-phosphate ABC transporter ATP-binding protein UgpC [K10235]
  JVX98_30425: extracellular solute-binding protein [K17318]
  JVX98_30415: sugar ABC transporter permease [K17319]
  JVX98_30420: carbohydrate ABC transporter permease [K17320]
  JVX98_05310: ABC transporter substrate-binding protein [K10236]
  JVX98_26910: ABC transporter substrate-binding protein [K10236]
  JVX98_05335: sugar ABC transporter permease [K10237]
  JVX98_26915: sugar ABC transporter permease [K10237]
  JVX98_05340: carbohydrate ABC transporter permease [K10238]
  JVX98_26920: carbohydrate ABC transporter permease [K10238]
  JVX98_05045: substrate-binding domain-containing protein [K23545]
  JVX98_05055: ABC transporter permease [K23546]
  JVX98_05050: sugar ABC transporter ATP-binding protein [K23547]
  JVX98_27245: sugar-binding protein [K10546]
  JVX98_27255: sugar ABC transporter permease [K10547]
  JVX98_27250: sugar ABC transporter ATP-binding protein [K10548; EC 7.5.2.-]
  JVX98_11840: MCE family protein [K02067]
  JVX98_11830: ABC transporter permease [K02066]
  JVX98_11835: ABC transporter ATP-binding protein [K02065]
  JVX98_13730: BMP family ABC transporter substrate-binding protein [K07335]
  JVX98_21710: BMP family ABC transporter substrate-binding protein [K07335]
  JVX98_28870: BMP family protein [K07335]
  JVX98_29580: BMP family ABC transporter substrate-binding protein [K07335]
  JVX98_29620: BMP family ABC transporter substrate-binding protein [K07335]
  JVX98_13740: ABC transporter permease [K23535]
  JVX98_22125: ABC transporter permease [K23535]
  JVX98_28865: ABC transporter permease [K23535]
  JVX98_29590: ABC transporter permease [K23535]
  JVX98_29630: ABC transporter permease [K23535]
  JVX98_13735: ABC transporter permease [K23536]
  JVX98_22120: ABC transporter permease [K23536]
  JVX98_28860: ABC transporter permease [K23536]
  JVX98_29595: ABC transporter permease [K23536]
  JVX98_29635: ABC transporter permease [K23536]
  JVX98_13745: ABC transporter ATP-binding protein [K23537]
  JVX98_22130: ABC transporter ATP-binding protein [K23537]
  JVX98_28855: ABC transporter ATP-binding protein [K23537]
  JVX98_29585: ATP-binding cassette domain-containing protein [K23537]
  JVX98_29625: ABC transporter ATP-binding protein [K23537]
  JVX98_11220: carbohydrate ABC transporter substrate-binding protein [K17315]
  JVX98_22745: carbohydrate ABC transporter substrate-binding protein [K17315]
  JVX98_11225: sugar ABC transporter permease [K17316]
  JVX98_22750: sugar ABC transporter permease [K17316]
  JVX98_11230: carbohydrate ABC transporter permease [K17317]
  JVX98_22755: carbohydrate ABC transporter permease [K17317]
  JVX98_00620: substrate-binding domain-containing protein [K10439]
  JVX98_05635: sugar ABC transporter substrate-binding protein [K10439]
  JVX98_05880: substrate-binding domain-containing protein [K10439]
  JVX98_05970: substrate-binding domain-containing protein [K10439]
  JVX98_06110: ABC transporter substrate-binding protein [K10439]
  JVX98_22430: ABC transporter substrate-binding protein [K10439]
  JVX98_26275: substrate-binding domain-containing protein [K10439]
  JVX98_26280: substrate-binding domain-containing protein [K10439]
  JVX98_29765: substrate-binding domain-containing protein [K10439]
  JVX98_30695: substrate-binding domain-containing protein [K10439]
  JVX98_00610: ABC transporter permease [K10440]
  JVX98_05645: ABC transporter permease [K10440]
  JVX98_05870: ABC transporter permease [K10440]
  JVX98_05980: ABC transporter permease [K10440]
  JVX98_06120: ABC transporter permease [K10440]
  JVX98_06125: ABC transporter permease [K10440]
  JVX98_22420: ABC transporter permease [K10440]
  JVX98_26285: ABC transporter permease [K10440]
  JVX98_29755: ABC transporter permease [K10440]
  JVX98_29760: ABC transporter permease [K10440]
  JVX98_30690: ABC transporter permease [K10440]
  JVX98_00615: sugar ABC transporter ATP-binding protein [K10441; EC 7.5.2.7]
  JVX98_05640: sugar ABC transporter ATP-binding protein [K10441; EC 7.5.2.7]
  JVX98_05875: sugar ABC transporter ATP-binding protein [K10441; EC 7.5.2.7]
  JVX98_05975: sugar ABC transporter ATP-binding protein [K10441; EC 7.5.2.7]
  JVX98_06115: sugar ABC transporter ATP-binding protein [K10441; EC 7.5.2.7]
  JVX98_22425: sugar ABC transporter ATP-binding protein [K10441; EC 7.5.2.7]
  JVX98_29750: sugar ABC transporter ATP-binding protein [K10441; EC 7.5.2.7]
  JVX98_30685: sugar ABC transporter ATP-binding protein [K10441; EC 7.5.2.7]
  JVX98_29450: arabinose ABC transporter substrate-binding protein [K10537]
  araH (JVX98_29440): L-arabinose ABC transporter permease AraH [K10538]
  araG (JVX98_29445): L-arabinose ABC transporter ATP-binding protein AraG [K10539; EC 7.5.2.12]
  JVX98_03320: ABC transporter substrate-binding protein [K23508]
  JVX98_30870: ABC transporter substrate-binding protein [K23508]
  yjfF (JVX98_03305): sugar ABC transporter permease YjfF [K23509]
  JVX98_03310: ABC transporter permease [K23509]
  JVX98_30855: ABC transporter permease [K23509]
  JVX98_30860: ABC transporter permease [K23509]
  JVX98_03315: sugar ABC transporter ATP-binding protein [K10820; EC 7.5.2.9]
  JVX98_30865: sugar ABC transporter ATP-binding protein [K10820; EC 7.5.2.9]
  xylF (JVX98_27210): D-xylose ABC transporter substrate-binding protein [K10543]
  JVX98_27205: sugar ABC transporter permease [K10544]
  JVX98_27200: sugar ABC transporter ATP-binding protein [K10545; EC 7.5.2.10]
  JVX98_20015: sugar ABC transporter substrate-binding protein [K10552]
  JVX98_20010: ABC transporter permease [K10553]
  JVX98_20005: sugar ABC transporter ATP-binding protein [K10554]
  rhaS (JVX98_19210): rhamnose ABC transporter substrate-binding protein [K10559]
  JVX98_19200: ABC transporter permease [K10560]
  JVX98_19195: ABC transporter permease [K10561]
  JVX98_19205: sugar ABC transporter ATP-binding protein [K10562; EC 7.5.2.-]
  JVX98_03495: sugar ABC transporter substrate-binding protein [K17213]
  JVX98_05195: substrate-binding domain-containing protein [K17213]
  JVX98_07505: sugar ABC transporter substrate-binding protein [K17213]
  JVX98_29960: sugar ABC transporter substrate-binding protein [K17213]
  JVX98_07495: ABC transporter permease [K17214]
  JVX98_07500: sugar ABC transporter ATP-binding protein [K17215]
  JVX98_23945: carbohydrate ABC transporter substrate-binding protein [K17321]
  JVX98_23960: sugar ABC transporter permease [K17322]
  JVX98_23955: carbohydrate ABC transporter permease [K17323]
  JVX98_23970: ABC transporter ATP-binding protein [K17324]
  JVX98_23965: ABC transporter ATP-binding protein [K17325]
  ugpB (JVX98_00805): sn-glycerol-3-phosphate ABC transporter substrate-binding protein UgpB [K05813]
  JVX98_20790: extracellular solute-binding protein [K05813]
  JVX98_29100: extracellular solute-binding protein [K05813]
  ugpA (JVX98_00810): sn-glycerol-3-phosphate ABC transporter permease UgpA [K05814]
  JVX98_20785: ABC transporter permease subunit [K05814]
  JVX98_29095: sugar ABC transporter permease [K05814]
  ugpE (JVX98_00815): sn-glycerol-3-phosphate ABC transporter permease UgpE [K05815]
  ugpE (JVX98_20780): sn-glycerol-3-phosphate ABC transporter permease UgpE [K05815]
  JVX98_29090: ABC transporter permease subunit [K05815]
  JVX98_00820: sn-glycerol-3-phosphate import ATP-binding protein UgpC [K05816; EC 7.6.2.10]
  JVX98_20775: sn-glycerol-3-phosphate import ATP-binding protein UgpC [K05816; EC 7.6.2.10]
  JVX98_29085: sn-glycerol-3-phosphate import ATP-binding protein UgpC [K05816; EC 7.6.2.10]
  JVX98_19850: substrate-binding domain-containing protein [K02040]
  pstC (JVX98_19845): phosphate ABC transporter permease subunit PstC [K02037]
  pstA (JVX98_19840): phosphate ABC transporter permease PstA [K02038]
  JVX98_19835: phosphate ABC transporter ATP-binding protein [K02036; EC 7.3.2.1]
  phnD (JVX98_01505): phosphonate ABC transporter substrate-binding protein [K02044]
  phnD (JVX98_30385): phosphate/phosphite/phosphonate ABC transporter substrate-binding protein [K02044]
  phnE (JVX98_01510): phosphonate ABC transporter, permease protein PhnE [K02042]
  phnE (JVX98_01515): phosphonate ABC transporter, permease protein PhnE [K02042]
  phnC (JVX98_01500): phosphonate ABC transporter ATP-binding protein [K02041; EC 7.3.2.2]
  JVX98_10745: transporter substrate-binding domain-containing protein [K10018]
  JVX98_10735: ABC transporter permease [K10019]
  JVX98_10730: ABC transporter permease subunit [K10020]
  JVX98_10740: ATP-binding cassette domain-containing protein [K10021; EC 7.4.2.1]
  JVX98_01275: amino acid ABC transporter substrate-binding protein [K09969]
  JVX98_02995: amino acid ABC transporter substrate-binding protein [K09969]
  JVX98_14370: amino acid ABC transporter substrate-binding protein [K09969]
  JVX98_25755: amino acid ABC transporter substrate-binding protein [K09969]
  JVX98_29365: transporter substrate-binding domain-containing protein [K09969]
  JVX98_01270: ABC transporter permease subunit [K09970]
  JVX98_03000: ABC transporter permease subunit [K09970]
  JVX98_14375: amino acid ABC transporter permease [K09970]
  JVX98_29345: ABC transporter permease subunit [K09970]
  JVX98_01265: amino acid ABC transporter permease [K09971]
  JVX98_03005: amino acid ABC transporter permease [K09971]
  JVX98_14380: amino acid ABC transporter permease [K09971]
  JVX98_29340: amino acid ABC transporter permease [K09971]
  JVX98_14385: amino acid ABC transporter ATP-binding protein [K09972; EC 7.4.2.1]
  JVX98_22865: amino acid ABC transporter substrate-binding protein [K02424]
  JVX98_22860: amino acid ABC transporter permease [K10009]
  JVX98_22855: amino acid ABC transporter ATP-binding protein [K10010; EC 7.4.2.1]
  JVX98_08110: amino acid ABC transporter permease [K16962]
  JVX98_01690: ABC transporter permease subunit [K23057]
  JVX98_01685: ATP-binding cassette domain-containing protein [K23058; EC 7.4.2.1]
  JVX98_05475: transporter substrate-binding domain-containing protein [K23061]
  JVX98_05470: amino acid ABC transporter permease [K23062]
  JVX98_05465: amino acid ABC transporter permease [K23063]
  JVX98_05460: amino acid ABC transporter ATP-binding protein [K23064; EC 7.4.2.1]
  JVX98_06945: ABC transporter substrate-binding protein [K01999]
  JVX98_12195: branched-chain amino acid ABC transporter substrate-binding protein [K01999]
  JVX98_17660: ABC transporter substrate-binding protein [K01999]
  JVX98_26585: branched-chain amino acid ABC transporter substrate-binding protein [K01999]
  JVX98_29170: amino acid ABC transporter substrate-binding protein [K01999]
  JVX98_29255: ABC transporter substrate-binding protein [K01999]
  JVX98_29870: ABC transporter substrate-binding protein [K01999]
  JVX98_06950: branched-chain amino acid ABC transporter permease [K01997]
  JVX98_16120: branched-chain amino acid ABC transporter permease [K01997]
  JVX98_26560: branched-chain amino acid ABC transporter permease [K01997]
  JVX98_29175: branched-chain amino acid ABC transporter permease [K01997]
  JVX98_29265: branched-chain amino acid ABC transporter permease [K01997]
  JVX98_29865: branched-chain amino acid ABC transporter permease [K01997]
  JVX98_06955: branched-chain amino acid ABC transporter permease [K01998]
  livM (JVX98_26565): high-affinity branched-chain amino acid ABC transporter permease LivM [K01998]
  JVX98_29180: branched-chain amino acid ABC transporter permease [K01998]
  JVX98_29250: branched-chain amino acid ABC transporter ATP-binding protein/permease [K01995, K01998]
  JVX98_29860: branched-chain amino acid ABC transporter permease [K01998]
  JVX98_06960: ABC transporter ATP-binding protein [K01995]
  JVX98_26570: ABC transporter ATP-binding protein [K01995]
  JVX98_29185: ABC transporter ATP-binding protein [K01995]
  JVX98_29855: ABC transporter ATP-binding protein [K01995]
  JVX98_06965: ABC transporter ATP-binding protein [K01996]
  JVX98_26575: ABC transporter ATP-binding protein [K01996]
  JVX98_29190: ABC transporter ATP-binding protein [K01996]
  JVX98_29260: ABC transporter ATP-binding protein [K01996]
  JVX98_29850: ABC transporter ATP-binding protein [K01996]
  JVX98_24670: MetQ/NlpA family ABC transporter substrate-binding protein [K02073]
  JVX98_24665: ABC transporter permease [K02072]
  JVX98_24660: methionine ABC transporter ATP-binding protein [K02071]
  urtA (JVX98_06290): urea ABC transporter substrate-binding protein [K11959]
  urtB (JVX98_06295): urea ABC transporter permease subunit UrtB [K11960]
  urtC (JVX98_06300): urea ABC transporter permease subunit UrtC [K11961]
  urtD (JVX98_06305): urea ABC transporter ATP-binding protein UrtD [K11962]
  urtE (JVX98_06310): urea ABC transporter ATP-binding subunit UrtE [K11963]
  JVX98_01385: peptide ABC transporter substrate-binding protein [K15580]
  oppB (JVX98_01380): oligopeptide ABC transporter permease OppB [K15581]
  JVX98_01375: ABC transporter permease subunit [K15582]
  JVX98_01370: ABC transporter ATP-binding protein [K10823, K15583]
  JVX98_06735: ABC transporter substrate-binding protein [K12368]
  JVX98_18655: ABC transporter substrate-binding protein [K12368]
  JVX98_18650: ABC transporter permease subunit [K12369]
  JVX98_18645: ABC transporter permease subunit [K12370]
  JVX98_18640: ABC transporter ATP-binding protein [K12371]
  JVX98_18635: dipeptide ABC transporter ATP-binding protein [K12372]
  JVX98_28365: ABC transporter ATP-binding protein [K13892]
  JVX98_21975: ABC transporter substrate-binding protein [K13893]

Compounds on the reference map, across all species:
Orthophosphate; L-Glutamate; D-Glucose; Heme; Manganese; Glycine; Zinc cation; L-Alanine; L-Lysine; L-Aspartate; Glutathione; Sulfate; L-Arginine; L-Glutamine; L-Serine; Copper; L-Ornithine; L-Phenylalanine; Urea; Nitrite; Sucrose; sn-Glycerol 3-phosphate; D-Fructose; Oligopeptide; Dipeptide; Choline; Glycerol; Biotin; D-Ribose; L-Leucine; Putrescine; L-Histidine; myo-Inositol; N-Acetyl-D-glucosamine; L-Proline; L-Amino acid; D-Mannose; Cobalt ion; D-Xylose; L-Valine; Cellobiose; L-Threonine; Maltose; Adenosine; Lactose; Nitrate; Taurine; Riboflavin; L-Arabinose; HCO3-; Nickel; Inosine; Uridine; Spermidine; Thiosulfate; Deoxyguanosine; D-Galacturonate; Lipopolysaccharide; Thiamine; Xylitol; Guanosine; Mannitol; L-Isoleucine; 5-Aminolevulinate; Pectate; Cytidine; Carnitine; L-Cystine; Raffinose; Erythritol; Deoxyuridine; Deoxyadenosine; Betaine; D-Sorbitol; D-Methionine; Phospholipid; Deoxycytidine; Choline sulfate; Cyclomaltodextrin; alpha,alpha-Trehalose; Orthophosphoric monoester; Hydroxyproline; Inositol 1-phosphate; 4-Trimethylammoniobutanoate; 4-Amino-5-hydroxymethyl-2-methylpyrimidine; Sodium cation; Cyanate; D-Allose; Phthalate; Xylobiose; Bacitracin; Chitobiose; Nopaline; D-Rhamnose; Xanthosine; Lipoprotein; Maltotriose; Maltodextrin; Oleandomycin; Isomaltotriose; Digalacturonate; 2-Aminoethylphosphonate; Galactose oligosaccharide; Methyl beta-D-galactoside; (E)-4-(Trimethylammonio)but-2-enoate; Octopine; Ciprofloxacin; Melibiose; Deoxyinosine; Vitamin B12; Fe(III)hydroxamate; Fe(III)dicitrate; Fe-enterobactin; Molybdate; Norfloxacin; Capsular polysaccharide; Lipo-oligosaccharide; Teichoic acid; Hemine; Sparfloxacin; Moxifloxacin; Polymyxin B; Colistin sulfate; Fe2+; Fe3+; Alkanesulfonate; Coelichelin; AI-2; Mannopine; Nickel(2+); N-Formyl-4-amino-5-aminomethyl-2-methylpyrimidine; alpha-1,5-L-Arabinobiose; alpha-1,5-L-Arabinotriose; alpha-1,5-L-Arabinotetraose; Aldotetraouronic acid; Tungstate; D-Galactofuranose; S-Methyl-L-cysteine; Maltotetraose
